Glycolysis / Gluconeogenesis in Vibrio gazogenes ATCC 43942
Subsystem of EMBL GEMs Vibrio gazogenes ATCC 43942, a genome-scale metabolic model of Vibrio gazogenes ATCC 43942. It holds 22 reactions and 35 genes.
The model file names no subsystems; reactions are grouped by the subsystem or pathway that their identifiers have in BiGG, VMH, KEGG or MetaCyc, so a group may be only a fragment of its pathway.

1. Alcohol dehydrogenase (ethanol, NADP), EC 1.1.1.1, 1.1.1.184, 1.1.1.2
   Ethanol + NADP+ ⇌ Acetaldehyde + H+ + NADPH  (cytosol)
   Genes: WP_021018759.1 or WP_021019170.1

2. Enolase, EC 4.2.1.11
   D-Glycerate 2-phosphate ⇌ H2O + Phosphoenolpyruvate  (cytosol)
   Genes: WP_088134117.1

3. Pyruvate kinase, EC 2.7.1.40
   ADP + H+ + Phosphoenolpyruvate → ATP + Pyruvate  (cytosol)
   Genes: WP_027694065.1 or WP_088133656.1 or WP_088134358.1

4. Pyruvate dehydrogenase, EC 2.3.1.12
   CoA + NAD+ + Pyruvate → Acetyl-CoA + CO2 + NADH  (cytosol)
   Genes: WP_021020563.1 and WP_021020565.1 and WP_088134134.1

5. Phosphoenolpyruvate synthase, EC 2.7.9.2
   ATP + H2O + Pyruvate → AMP + 2 H+ + Phosphoenolpyruvate + Phosphate  (cytosol)
   Genes: WP_088132963.1 or WP_088134375.1

6. Glucose 6 phosphate isomerase, EC 5.3.1.9
   Beta D glucose 6 phosphate ⇌ D-Fructose 6-phosphate  (cytosol)

7. Fructose 6-phosphate aldolase, EC 4.1.2
   D-Fructose 6-phosphate ⇌ Dihydroxyacetone + Glyceraldehyde 3-phosphate  (cytosol)
   Genes: WP_088134901.1

8. Fructose-bisphosphate aldolase, EC 4.1.2.13
   D-Fructose 1,6-bisphosphate ⇌ Dihydroxyacetone phosphate + Glyceraldehyde 3-phosphate  (cytosol)
   Genes: WP_021019328.1 or WP_088134268.1

9. Triose-phosphate isomerase, EC 5.3.1.1
   Dihydroxyacetone phosphate ⇌ Glyceraldehyde 3-phosphate  (cytosol)
   Genes: WP_088134052.1

10. Glyceraldehyde-3-phosphate dehydrogenase, EC 1.2.1.59
   Glyceraldehyde 3-phosphate + NAD+ + Phosphate ⇌ 3-Phospho-D-glyceroyl phosphate + H+ + NADH  (cytosol)
   Genes: WP_021020020.1 or WP_088134787.1

11. Phosphoglycerate kinase, EC 2.7.2.3
   3-Phospho-D-glycerate + ATP ⇌ 3-Phospho-D-glyceroyl phosphate + ADP  (cytosol)
   Genes: WP_021019327.1

12. Phosphofructokinase, EC 2.7.1.11
   ATP + D-Fructose 6-phosphate → ADP + D-Fructose 1,6-bisphosphate + H+  (cytosol)
   Genes: WP_021020875.1 or WP_088134038.1

13. Fructose-bisphosphatase, EC 3.1.3.11
   D-Fructose 1,6-bisphosphate + H2O → D-Fructose 6-phosphate + Phosphate  (cytosol)
   Genes: WP_021019689.1 or WP_088134039.1

14. Glucose-6-phosphate isomerase, EC 5.3.1.9
   D-Glucose 6-phosphate ⇌ D-Fructose 6-phosphate  (cytosol)
   Genes: WP_088133723.1

15. Hexokinase (D-glucose:ATP), EC 2.7.1.2
   ATP + D-Glucose → ADP + D-Glucose 6-phosphate + H+  (cytosol)
   Genes: WP_021019464.1 or WP_021021937.1 or WP_088134359.1

16. Phosphoglycerate mutase, EC 5.4.2.12
   D-Glycerate 2-phosphate ⇌ 3-Phospho-D-glycerate  (cytosol)
   Genes: WP_021021899.1 or WP_027694402.1

17. 1,4-alpha-glucan branching enzyme (glycogen -> bglycogen), EC 2.4.1.18
   Glycogen → Branching glycogen  (cytosol)
   Genes: WP_088135150.1

18. Glycogen phosphorylase, EC 2.4.1.1
   Branching glycogen + Phosphate → D-Glucose 1-phosphate  (cytosol)
   Genes: WP_088135148.1

19. Glucose-1-phosphate adenylyltransferase, EC 2.7.7.27
   ATP + D-Glucose 1-phosphate + H+ → ADPglucose + Diphosphate  (cytosol)
   Genes: WP_021019038.1 or WP_088134721.1

20. Glycogen synthase (ADPGlc), EC 2.4.1.21
   ADPglucose → ADP + Glycogen + H+  (cytosol)
   Genes: WP_021019039.1 or WP_088133983.1

21. Glycogen phosphorylase
   Glycogen + Phosphate → D-Glucose 1-phosphate  (cytosol)
   Genes: WP_088135148.1 or WP_088135150.1

22. Glycogen debranching enzyme (bglycogen -> glycogen), EC 2.4.1.18
   Branching glycogen → Glycogen  (cytosol)
   Genes: WP_021021534.1